One subsystem of EMBL GEMs Colwellia psychrerythraea 34H 34H BAA 681, a genome-scale metabolic model of Colwellia psychrerythraea 34H 34H BAA 681: 34 reactions and 26 genes.
The model file names no subsystems; reactions are grouped by the subsystem or pathway that their identifiers have in BiGG, VMH, KEGG or MetaCyc, so a group may be only a fragment of its pathway.

reaction | equation | compartment | EC | gene rule | PMID
Arsenate reductase | Arsenate + 2 Reduced glutathione → Arsenite + Oxidized glutathione + H2O | cytosol | 1.20.4.1 | WP_011043974.1 | -
Calcium / sodium antiporter (1:1) | Calcium [cytosol] + Sodium [periplasm] ⇌ Sodium [cytosol] + Calcium [periplasm] | several | - | WP_011045266.1 | -
Chloride transport out via proton antiport (2:1) (periplasm) | H+ [cytosol] + 2 Chloride [periplasm] → 2 Chloride [cytosol] + H+ [periplasm] | several | - | - | -
Cobalt (Co+2) transport out via proton antiport (periplasm) | Co2+ [cytosol] + H+ [periplasm] → H+ [cytosol] + Co2+ [periplasm] | several | - | WP_011042780.1 or WP_011045053.1 or WP_011045115.1 | -
Copper transport in via permease (no H+) | Cu2+ [periplasm] → Cu2+ [cytosol] | several | - | - | -
Cyanide sulfurtransferase (periplasmic) | Hydrogen cyanide + Thiosulfate → H+ + Sulfite + Thiocyanate | periplasm | 2.8.1.1 | WP_011043932.1 | -
FMNH2-dependent monooxygenase (methanesulfonate) | Reduced FMN + Methanesulfonate + O2 → Formaldehyde + FMN + H+ + H2O + Sulfite | cytosol | 1.14.14.5 | - | -
FMNH2-dependent monooxygenase (butanesulfonate) | Butanesulfonate + Reduced FMN + O2 → Butanal + FMN + H+ + H2O + Sulfite | cytosol | 1.14.14.5 | - | -
Iron (III) transport via ABC system (periplasm to cytoplasm) | ATP [cytosol] + H2O [cytosol] + Fe3+ [periplasm] → ADP [cytosol] + Fe3+ [cytosol] + H+ [cytosol] + Phosphate [cytosol] | several | 3.6.3.30 | WP_011041856.1 and WP_011041857.1 and WP_049757995.1 | -
Fe-enterobactin transport via ABC system (periplasm) | ATP [cytosol] + H2O [cytosol] + Fe-enterobactin [periplasm] → ADP [cytosol] + Fe-enterobactin [cytosol] + H+ [cytosol] + Phosphate [cytosol] | several | 3.6.3.34 | - | -
Enterochelin Esterase (Fe containing) | Fe-enterobactin + 3 H2O → 3 2,3-dihydroxybenzoylserine + Fe3+ + 3 H+ | cytosol | - | - | -
Fe-enterobactin reduction (Fe(III)-unloading) | 2 Fe-enterobactin + Reduced riboflavin → 2 Enterochelin + 2 Fe2+ + 2 H+ + Riboflavin | cytosol | - | - | -
Iron (Fe+2) transport out via proton antiport (periplasm) | Fe2+ [cytosol] + H+ [periplasm] → H+ [cytosol] + Fe2+ [periplasm] | several | - | WP_011045115.1 | -
Iron (II) transport via ABC system (periplasm) | ATP [cytosol] + H2O [cytosol] + Fe2+ [periplasm] → ADP [cytosol] + Fe2+ [cytosol] + H+ [cytosol] + Phosphate [cytosol] | several | - | WP_011041498.1 or WP_011042422.1 | -
Enterochelin transport (secretion periplasm) | Enterochelin [periplasm] + H+ [periplasm] → H+ [cytosol] + Enterochelin [extracellular space] | several | - | WP_011044913.1 | -
Mercury (Hg+2) transport out via proton antiport (periplasm) | Hg2+ [cytosol] + H+ [periplasm] → H+ [cytosol] + Hg2+ [periplasm] | several | - | WP_011045115.1 | -
Magnesium (Mg+2) ABC transporter (ubtake, periplasm) | ATP [cytosol] + H2O [cytosol] + Magnesium [periplasm] → ADP [cytosol] + H+ [cytosol] + Magnesium [cytosol] + Phosphate [cytosol] | several | 3.6.3.2 | WP_011045278.1 | -
Manganese (Mn+2) transport out via proton antiport (periplasm) | Mn2+ [cytosol] + H+ [periplasm] → H+ [cytosol] + Mn2+ [periplasm] | several | - | WP_011042780.1 or WP_011045053.1 or WP_011045115.1 | -
Molybdate transport via ABC system (periplasm) | ATP [cytosol] + H2O [cytosol] + Molybdate [periplasm] → ADP [cytosol] + H+ [cytosol] + Molybdate [cytosol] + Phosphate [cytosol] | several | 3.6.3.29 | WP_011041857.1 and WP_011045367.1 | -
Sodium transport out via proton antiport (cytoplasm to periplasm) | Sodium [cytosol] + H+ [periplasm] → H+ [cytosol] + Sodium [periplasm] | several | - | WP_011044169.1 | -
Ammonia reversible transport (periplasm) | Ammonium [periplasm] ⇌ Ammonium [cytosol] | several | - | WP_041738072.1 (can also be spontaneous) | -
Nickle (Ni+2) transport out via proton antiport (periplasm) | Nickel [cytosol] + H+ [periplasm] → H+ [cytosol] + Nickel [periplasm] | several | - | WP_011042780.1 or WP_011045053.1 or WP_011045115.1 | -
NO transport (diffusion) | Nitric oxide [periplasm] ⇌ Nitric oxide [cytosol] | several | - | none (spontaneous) | -
O2 transport via diffusion (periplasm) | O2 [periplasm] ⇌ O2 [cytosol] | several | - | none (spontaneous) | -
Phosphate transport via ABC system (uptake, periplasm) | ATP [cytosol] + H2O [cytosol] + Phosphate [periplasm] → ADP [cytosol] + H+ [cytosol] + 2 Phosphate [cytosol] | several | 3.6.3.27 | WP_011042047.1 and WP_011044394.1 and WP_011044395.1 and WP_011044396.1 | -
Salmochelin S4 Fe III transport via ABC system periplasm | ATP [cytosol] + H2O [cytosol] + Salmochelin-S4-Fe-III [periplasm] → ADP [cytosol] + H+ [cytosol] + Phosphate [cytosol] + Salmochelin-S4-Fe-III [cytosol] | several | - | - | -
Salmochelin S4 Fe III reduction Fe III unloading | Reduced riboflavin + 2 Salmochelin-S4-Fe-III → 2 Fe2+ + 2 H+ + Riboflavin + 2 Salmochelin-S4 | cytosol | - | - | -
Salmochelin S4 transport secretion periplasm | H+ [periplasm] + Salmochelin-S4 [periplasm] → H+ [cytosol] + Salmochelin-S4 [extracellular space] | several | - | - | -
Sulfate transport in via proton symport (periplasm to cytoplasm) | H+ [periplasm] + Sulfate [periplasm] → H+ [cytosol] + Sulfate [cytosol] | several | - | - | -
Zinc (Zn+2) transport out via proton antiport (periplasm) | Zinc [cytosol] + H+ [periplasm] → H+ [cytosol] + Zinc [periplasm] | several | - | WP_011042780.1 or WP_011045053.1 or WP_011045115.1 | -
Cadmium (Cd+2) transport out via proton antiport (periplasm) | Cadmium [cytosol] + H+ [periplasm] → H+ [cytosol] + Cadmium [periplasm] | several | - | WP_011042780.1 or WP_011045053.1 or WP_011045115.1 | -
Cadmium (+2) transport in via permease (no H+) | Cadmium [periplasm] → Cadmium [cytosol] | several | - | - | -
Potassium transport in via proton symport (periplasm) | H+ [periplasm] + Potassium [periplasm] → H+ [cytosol] + Potassium [cytosol] | several | - | WP_011040907.1 or (WP_011040905.1 and WP_011040907.1) or (WP_011040907.1 and WP_011044531.1) or (WP_011040905.1 and WP_011040907.1 and WP_011044531.1) | -
Potassium transport out via proton antiport (periplasm) | Potassium [cytosol] + H+ [periplasm] → H+ [cytosol] + Potassium [periplasm] | several | - | WP_011042429.1 or WP_011043120.1 or WP_011044102.1 | -

Subsystem: Inorganic Ion Transport and Metabolism